Measles - Myotis brandtii (Brandt's bat)
KEGG pathway myb05162
Organism: Myotis brandtii (Brandt's bat) (Eukaryotes > Animals > Mammals > Chiroptera)
Derived from the reference map by orthology, which does not show that the pathway is active here.
Class: Human Diseases > Infectious disease: viral

## Interactions and regulation (reference wiring, genes placed by orthology)
* 102255872 [CD46] group (102255872 [CD46], 102257782 [CD46], 102260864 [CD46], 102261137 [CD46], 106723853 [CD46]) binds MSN.
* RIGI/102242345 [RIGI] activates MAVS.
* MAVS activates TRAF3 and CHUK/IKBKB/IKBKG.
* TRAF3 activates the complex of IKBKE + TBK1.
* The complex of IKBKE + TBK1 activates IRF3 by phosphorylation.
* IRF3 induces expression of 106724769 [IFNA] and IFNB1.
* CHUK/IKBKB/IKBKG activates NFKBIB/NFKBIA.
* IFIH1 activates MAVS.
* NFKB1/RELA induces expression of 106724769 [IFNA] and IFNB1.
* TLR2/TLR4 activates MYD88.
* MYD88 activates IRAK1/IRAK4.
* IRAK1/IRAK4 activates TRAF6.
* TRAF6 activates the complex of MAP3K7 + TAB2.
* The complex of MAP3K7 + TAB2 activates CHUK/IKBKB/IKBKG by phosphorylation.
* The complex of MAP3K7 + TAB2 indirectly activates MAPK8/MAPK9/MAPK10.
* MAPK8/MAPK9/MAPK10 activates JUN/FOS.
* JUN/FOS induces expression of IL1A/IL1B, IL6 and IL12A/IL12B.
* TLR7/TLR9 activates MYD88.
* IFNB1/106724769 [IFNA] activates IFNAR1/IFNAR2.
* IFNAR1/IFNAR2 binds JAK1/TYK2.
* JAK1/TYK2 activates STAT1/STAT2 by phosphorylation.
* STAT1/STAT2 binds IRF9.
* IRF9 induces expression of OAS1/OAS2/102258838 [OAS], ADAR, MX2/MX1 and EIF2AK2.
* RACK1 binds IFNAR1/IFNAR2 and STAT1/STAT2.
* TNFAIP3 inhibits TRAF6.
* NFKB1/RELA induces expression of IL1A/IL1B, IL6 and IL12A/IL12B.
* EIF2AK2 phosphorylates EIF2S1.
* FASLG activates FAS.
* CASP8 activates CASP3 and BID.
* BID activates BAX and BAK1.
* RCHY1 inhibits TP53 by ubiquitination.
* TP73 induces expression of BBC3.
* BAD inhibits BCL2 and BCL2L1.
* BCL2 inhibits BAX and BAK1.
* 102240781 [CYC] group (102240781 [CYC], 102247230 [CYC], 102248212 [CYC], 102248856 [CYC], 102256457 [CYC]) activates CASP9.
* CASP9 activates CASP3.
* APAF1 activates CASP9.
* CDKN1B inhibits the complex of CCND1 group (CCND1, CCND2, CCND3, CCNE2) + CDK4/CDK6/CDK2.
* IL2 activates IL2RA/IL2RB/IL2RG.
* IL2RA/IL2RB/IL2RG binds JAK1/JAK3.
* JAK1/JAK3 activates STAT3/STAT5A/STAT5B by phosphorylation.
* CD28 indirectly activates PIK3R1 group (PIK3R1, PIK3R2, PIK3R3, PIK3CA, PIK3CD, PIK3CB).
* PIK3R1 group activates Phosphatidylinositol-3,4,5-trisphosphate.
* Phosphatidylinositol-3,4,5-trisphosphate activates AKT1/AKT2/AKT3.
* AKT1/AKT2/AKT3 inhibits GSK3B by phosphorylation.
* CBLB inhibits PIK3R1 group by ubiquitination.
* SLAMF1 inhibits and represses expression of IL12A/IL12B.
* 102248290 [FCGR2B] inhibits and represses expression of IL12A/IL12B.

## Genes
* PIK3CA (102239669): phosphatidylinositol-4,5-bisphosphate 3-kinase catalytic subunit alpha [K00922; EC 2.7.1.153]
* PIK3CD (102252921): phosphatidylinositol-4,5-bisphosphate 3-kinase catalytic subunit delta [K00922; EC 2.7.1.153]
* PIK3CB (102260487): phosphatidylinositol-4,5-bisphosphate 3-kinase catalytic subunit beta [K00922; EC 2.7.1.153]
* APAF1 (102242936): apoptotic peptidase activating factor 1 [K02084]
* CDK4 (102261527): cyclin dependent kinase 4 [K02089; EC 2.7.11.22]
* CDK6 (102258140): cyclin dependent kinase 6 [K02091; EC 2.7.11.22]
* BAD (102239479): BCL2 associated agonist of cell death [K02158]
* BAX (106723573): BCL2 associated X, apoptosis regulator [K02159]
* BCL2 (102248597): BCL2, apoptosis regulator [K02161]
* CASP3 (102258599): caspase 3 [K02187; EC 3.4.22.56]
* CDK2 (102256122): cyclin dependent kinase 2 [K02206; EC 2.7.11.22]
* NFKB1 (102255251): nuclear factor kappa B subunit 1 [K02580]
* NFKBIB (102261181): NFKB inhibitor beta [K02581]
* PIK3R1 (102242302): phosphoinositide-3-kinase regulatory subunit 1 [K02649]
* PIK3R2 (102253405): phosphoinositide-3-kinase regulatory subunit 2 [K02649]
* PIK3R3 (102258430): phosphoinositide-3-kinase regulatory subunit 3 [K02649]
* GSK3B (102248758): glycogen synthase kinase 3 beta [K03083; EC 2.7.11.26]
* CSNK2A2 (102247763): casein kinase 2 alpha 2 [K03097; EC 2.7.11.1]
* CSNK2A1 (102252710): casein kinase 2 alpha 1 [K03097; EC 2.7.11.1]
* CSNK2B (102243592): casein kinase 2 beta [K03115]
* TRADD (102247104): TNFRSF1A associated via death domain [K03171]
* TRAF3 (102260783): TNF receptor associated factor 3 [K03174]
* TRAF6 (102250946): TNF receptor associated factor 6 [K03175; EC 2.3.2.27]
* EIF2S1 (102257034): eukaryotic translation initiation factor 2 subunit alpha [K03237]
* EIF3H (102264170): eukaryotic translation initiation factor 3 subunit H [K03247]
* HSPA1A (102238827): heat shock protein family A (Hsp70) member 1A [K03283]
* HSPA1L (102239444): heat shock protein family A (Hsp70) member 1 like [K03283]
* HSPA8 (102256875): heat shock cognate 71 kDa protein [K03283]
* 102255872: complement receptor type 1-like [K04007]
* 102257782: membrane cofactor protein-like [K04007]
* 102260864: membrane cofactor protein [K04007]
* 102261137: membrane cofactor protein-like [K04007]
* 106723853: membrane cofactor protein-like [K04007]
* FOS (102246307): Fos proto-oncogene, AP-1 transcription factor subunit [K04379]
* IL1A (102251877): interleukin 1 alpha [K04383]
* FASLG (102262076): Fas ligand [K04389]
* FAS (102259838): Fas cell surface death receptor [K04390]
* CASP8 (102246377): caspase 8 [K04398; EC 3.4.22.61]
* CASP9 (102254877): caspase 9 [K04399; EC 3.4.22.62]
* TAB2 (102248925): TGF-beta activated kinase 1/MAP3K7 binding protein 2 [K04404]
* MAP3K7 (102254118): mitogen-activated protein kinase kinase kinase 7 [K04427; EC 2.7.11.25]
* MAPK8 (102246292): mitogen-activated protein kinase 8 [K04440; EC 2.7.11.24]
* MAPK9 (102259984): mitogen-activated protein kinase 9 [K04440; EC 2.7.11.24]
* MAPK10 (102263026): mitogen-activated protein kinase 10 [K04440; EC 2.7.11.24]
* JUN (102260808): Jun proto-oncogene, AP-1 transcription factor subunit [K04448]
* TP53 (102244768): tumor protein p53 [K04451]
* AKT1 (102251050): RAC-alpha serine/threonine-protein kinase [K04456; EC 2.7.11.1]
* AKT2 (102254191): AKT serine/threonine kinase 2 [K04456; EC 2.7.11.1]
* AKT3 (102254864): AKT serine/threonine kinase 3 [K04456; EC 2.7.11.1]
* CHUK (102261467): conserved helix-loop-helix ubiquitous kinase [K04467; EC 2.7.11.10]
* CCND1 (102263484): cyclin D1 [K04503]
* IL1B (102251576): interleukin 1 beta [K04519]
* BCL2L1 (102260460): BCL2 like 1 [K04570]
* STAT3 (102239853): signal transducer and activator of transcription 3 [K04692]
* IRF9 (102253544): interferon regulatory factor 9 [K04693]
* BID (102238957): BH3 interacting domain death agonist [K04726]
* MYD88 (102247438): myeloid differentiation primary response 88 [K04729]
* IRAK1 (102245410): interleukin 1 receptor associated kinase 1 [K04730; EC 2.7.11.1]
* IRAK4 (102262455): interleukin 1 receptor associated kinase 4 [K04733; EC 2.7.11.1]
* NFKBIA (102256580): NFKB inhibitor alpha [K04734]
* RELA (102263790): RELA proto-oncogene, NF-kB subunit [K04735]
* IL2RA (102249529): interleukin 2 receptor subunit alpha [K05068]
* IL2RB (102241115): interleukin 2 receptor subunit beta [K05069]
* IL2RG (102241164): interleukin 2 receptor subunit gamma [K05070]
* IFNAR1 (102245971): interferon alpha and beta receptor subunit 1 [K05130]
* IFNAR2 (102259457): interferon alpha and beta receptor subunit 2 [K05131]
* TLR7 (102258183): toll-like receptor 7 [K05404]
* IL6 (102243367): interleukin 6 [K05405]
* IL12A (102251395): interleukin 12A [K05406]
* TBK1 (102241250): TANK binding kinase 1 [K05410; EC 2.7.11.10]
* IRF3 (102241188): interferon regulatory factor 3 [K05411]
* 106724769: interferon alpha [K05414]
* IFNB1 (102261905): interferon beta 1 [K05415]
* IL12B (102253394): interleukin 12B [K05425]
* IL2 (102246940): interleukin 2 [K05429]
* MSN (102260738): moesin [K05763]
* CD3D (102240563): CD3d molecule [K06450]
* CD3E (102240865): CD3e molecule [K06451]
* CD3G (102240258): CD3g molecule [K06452]
* CD28 (102239113): CD28 molecule [K06470]
* SLAMF1 (102241077): signaling lymphocytic activation molecule family member 1 [K06536]
* CD209 (102246139): CD209 antigen-like protein C [K06563]
* CDKN1B (102252017): cyclin dependent kinase inhibitor 1B [K06624]
* CCNE2 (102248984): cyclin E2 [K06626]
* IKBKB (102261405): inhibitor of nuclear factor kappa B kinase subunit beta [K07209; EC 2.7.11.10]
* IKBKG (102252013): inhibitor of nuclear factor kappa B kinase subunit gamma [K07210]
* IKBKE (102248515): inhibitor of nuclear factor kappa B kinase subunit epsilon [K07211; EC 2.7.11.10]
* RAB9A (102241357): RAB9A, member RAS oncogene family [K07899]
* 106725774: ras-related protein Rab-9A-like [K07899]
* RAB9B (102245714): RAB9B, member RAS oncogene family [K07900]
* 102240781: cytochrome c [K08738]
* 102247230: cytochrome c [K08738]
* 102248212: cytochrome c [K08738]
* 102248856: cytochrome c [K08738]
* 102256457: cytochrome c [K08738]
* BBC3 (102253129): BCL2 binding component 3 [K10132]
* RCHY1 (102260347): ring finger and CHY zinc finger domain containing 1 [K10144; EC 2.3.2.27]
* TP73 (102240853): tumor protein p73 [K10148]
* CCND2 (102254218): cyclin D2 [K10151]
* CCND3 (102252389): cyclin D3 [K10152]
* TLR2 (102256005): toll like receptor 2 [K10159]
* TLR4 (102253644): toll like receptor 4 [K10160]
* TLR9 (106724015): toll like receptor 9 [K10161]
* JAK1 (102260801): Janus kinase 1 [K11217; EC 2.7.10.2]
* JAK3 (102241153): Janus kinase 3 [K11218; EC 2.7.10.2]
* TYK2 (102244385): tyrosine kinase 2 [K11219; EC 2.7.10.2]
* STAT1 (102243651): signal transducer and activator of transcription 1 [K11220]
* STAT2 (102240965): signal transducer and activator of transcription 2 [K11221]
* STAT5A (102240764): signal transducer and activator of transcription 5A [K11223]
* STAT5B (102241062): signal transducer and activator of transcription 5B [K11224]
* TNFAIP3 (102258379): TNF alpha induced protein 3 [K11859; EC 3.4.19.12]
* 102248290: low affinity immunoglobulin gamma Fc region receptor II [K12560]
* 102242345: probable ATP-dependent RNA helicase DDX58 [K12646; EC 5.6.2.6]
* RIGI (102244773): DExD/H-box helicase 58 [K12646; EC 5.6.2.6]
* IFIH1 (102241185): interferon induced with helicase C domain 1 [K12647; EC 5.6.2.6]
* MAVS (102249156): mitochondrial antiviral signaling protein [K12648]
* ADAR (102242753): adenosine deaminase, RNA specific [K12968; EC 3.5.4.37]
* BAK1 (102240268): BCL2 antagonist/killer 1 [K14021]
* OAS1 (102247108): 2'-5'-oligoadenylate synthase 1 [K14216; EC 2.7.7.84]
* OAS2 (102251057): 2'-5'-oligoadenylate synthase 3 [K14216; EC 2.7.7.84]
* 102258838: 2'-5'-oligoadenylate synthase 1 [K14216; EC 2.7.7.84]
* RACK1 (102242524): receptor for activated C kinase 1 [K14753]
* MX2 (102241949): interferon-induced GTP-binding protein Mx [K14754]
* MX1 (102243052): interferon-induced GTP-binding protein Mx [K14754]
* EIF2AK2 (102242739): interferon-induced, double-stranded RNA-activated protein kinase [K16195; EC 2.7.11.1]
* CBLB (102245653): Cbl proto-oncogene B [K22517; EC 2.3.2.27]
